A KEGG organism pathway
Organism: Reichenbachiella carrageenanivorans (Prokaryotes > Bacteria > Bacteroidota > Reichenbachiella)
The steps and any description are KEGG's general ones. This genome's genes are matched to them by orthology.

[Reactions]
UDP-N-acetyl-alpha-D-glucosamine => UDP-N-acetyl-3-(1-carboxyvinyl)-D-glucosamine. Phosphoenolpyruvate + UDP-N-acetyl-alpha-D-glucosamine <=> UDP-N-acetyl-3-(1-carboxyvinyl)-D-glucosamine + Orthophosphate (R00660, EC 2.5.1.7). Catalysed by UDP-N-acetylglucosamine 1-carboxyvinyltransferase: murA (N7E81_00525).
UDP-N-acetyl-3-(1-carboxyvinyl)-D-glucosamine => UDP-N-acetylmuramate. UDP-N-acetylmuramate + NAD+ <=> UDP-N-acetyl-3-(1-carboxyvinyl)-D-glucosamine + NADH + H+ (R03191, EC 1.3.1.98). Catalysed by UDP-N-acetylmuramate dehydrogenase: murB (N7E81_17000).
UDP-N-acetylmuramate => UDP-N-acetylmuramoyl-L-alanine. ATP + UDP-N-acetylmuramate + L-Alanine <=> ADP + Orthophosphate + UDP-N-acetylmuramoyl-L-alanine (R03193, EC 6.3.2.8). Catalysed by UDP-N-acetylmuramate--alanine ligase: murC (N7E81_10060).
UDP-N-acetylmuramoyl-L-alanine => UDP-N-acetylmuramoyl-L-alanyl-D-glutamate. ATP + UDP-N-acetylmuramoyl-L-alanine + D-Glutamate <=> ADP + Orthophosphate + UDP-N-acetylmuramoyl-L-alanyl-D-glutamate (R02783, EC 6.3.2.9). Catalysed by UDP-N-acetylmuramoylalanine--D-glutamate ligase: murD (N7E81_10045).
UDP-N-acetylmuramoyl-L-alanyl-gamma-D-glutamyl-L-lysine + D-Alanyl-D-alanine => UDPMurNAc(oyl-L-Ala-D-gamma-Glu-L-Lys-D-Ala-D-Ala). ATP + UDP-N-acetylmuramoyl-L-alanyl-gamma-D-glutamyl-L-lysine + D-Alanyl-D-alanine <=> ADP + Orthophosphate + UDPMurNAc(oyl-L-Ala-D-gamma-Glu-L-Lys-D-Ala-D-Ala) (R04573, EC 6.3.2.10). Catalysed by Alr-MurF fusion protein: N7E81_07550; UDP-N-acetylmuramoyl-tripeptide--D-alanyl-D-alanine ligase: N7E81_04995.
UDPMurNAc(oyl-L-Ala-D-gamma-Glu-L-Lys-D-Ala-D-Ala) + di-trans,poly-cis-Undecaprenyl phosphate => MurAc(oyl-L-Ala-D-gamma-Glu-L-Lys-D-Ala-D-Ala)-diphospho-undecaprenol. UDPMurNAc(oyl-L-Ala-D-gamma-Glu-L-Lys-D-Ala-D-Ala) + di-trans,poly-cis-Undecaprenyl phosphate <=> UMP + MurAc(oyl-L-Ala-D-gamma-Glu-L-Lys-D-Ala-D-Ala)-diphospho-undecaprenol (R05629, EC 2.7.8.13). Catalysed by phospho-N-acetylmuramoyl-pentapeptide-transferase: mraY (N7E81_10040).
MurAc(oyl-L-Ala-D-gamma-Glu-L-Lys-D-Ala-D-Ala)-diphospho-undecaprenol => Undecaprenyl-diphospho-N-acetylmuramoyl-(N-acetylglucosamine)-L-alanyl-gamma-D-glutamyl-L-lysyl-D-alanyl-D-alanine. MurAc(oyl-L-Ala-D-gamma-Glu-L-Lys-D-Ala-D-Ala)-diphospho-undecaprenol + UDP-N-acetyl-alpha-D-glucosamine <=> Undecaprenyl-diphospho-N-acetylmuramoyl-(N-acetylglucosamine)-L-alanyl-gamma-D-glutamyl-L-lysyl-D-alanyl-D-alanine + UDP (R05662, EC 2.4.1.227). Catalysed by UDP-N-acetylglucosamine--N-acetylmuramyl-(pentapeptide) pyrophosphoryl-undecaprenol N-acetylglucosamine transferase: murG (N7E81_10055).
UDP-N-acetylmuramoyl-L-alanyl-D-glutamate => UDP-N-acetylmuramoyl-L-alanyl-gamma-D-glutamyl-meso-2,6-diaminopimelate. ATP + UDP-N-acetylmuramoyl-L-alanyl-D-glutamate + meso-2,6-Diaminoheptanedioate <=> ADP + Orthophosphate + UDP-N-acetylmuramoyl-L-alanyl-gamma-D-glutamyl-meso-2,6-diaminopimelate (R02788, EC 6.3.2.13). Catalysed by UDP-N-acetylmuramoyl-L-alanyl-D-glutamate--2,6-diaminopimelate ligase: N7E81_10035.
UDP-N-acetylmuramoyl-L-alanyl-gamma-D-glutamyl-meso-2,6-diaminopimelate + D-Alanyl-D-alanine => UDP-N-acetylmuramoyl-L-alanyl-D-glutamyl-6-carboxy-L-lysyl-D-alanyl-D-alanine. ATP + UDP-N-acetylmuramoyl-L-alanyl-gamma-D-glutamyl-meso-2,6-diaminopimelate + D-Alanyl-D-alanine <=> ADP + Orthophosphate + UDP-N-acetylmuramoyl-L-alanyl-D-glutamyl-6-carboxy-L-lysyl-D-alanyl-D-alanine (R04617, EC 6.3.2.10). Catalysed by Alr-MurF fusion protein: N7E81_07550; UDP-N-acetylmuramoyl-tripeptide--D-alanyl-D-alanine ligase: N7E81_04995.
UDP-N-acetylmuramoyl-L-alanyl-D-glutamyl-6-carboxy-L-lysyl-D-alanyl-D-alanine + di-trans,poly-cis-Undecaprenyl phosphate => Undecaprenyl-diphospho-N-acetylmuramoyl-L-alanyl-D-glutamyl-meso-2,6-diaminopimeloyl-D-alanyl-D-alanine. UDP-N-acetylmuramoyl-L-alanyl-D-glutamyl-6-carboxy-L-lysyl-D-alanyl-D-alanine + di-trans,poly-cis-Undecaprenyl phosphate <=> UMP + Undecaprenyl-diphospho-N-acetylmuramoyl-L-alanyl-D-glutamyl-meso-2,6-diaminopimeloyl-D-alanyl-D-alanine (R05630, EC 2.7.8.13). Catalysed by phospho-N-acetylmuramoyl-pentapeptide-transferase: mraY.
Undecaprenyl-diphospho-N-acetylmuramoyl-L-alanyl-D-glutamyl-meso-2,6-diaminopimeloyl-D-alanyl-D-alanine => Undecaprenyl-diphospho-N-acetylmuramoyl-(N-acetylglucosamine)-L-alanyl-D-glutamyl-meso-2,6-diaminopimeloyl-D-alanyl-D-alanine. Undecaprenyl-diphospho-N-acetylmuramoyl-L-alanyl-D-glutamyl-meso-2,6-diaminopimeloyl-D-alanyl-D-alanine + UDP-N-acetyl-alpha-D-glucosamine <=> Undecaprenyl-diphospho-N-acetylmuramoyl-(N-acetylglucosamine)-L-alanyl-D-glutamyl-meso-2,6-diaminopimeloyl-D-alanyl-D-alanine + UDP (R05032, EC 2.4.1.227). Catalysed by UDP-N-acetylglucosamine--N-acetylmuramyl-(pentapeptide) pyrophosphoryl-undecaprenol N-acetylglucosamine transferase: murG.
UDP-N-acetyl-3-(1-carboxyvinyl)-D-glucosamine => UDP-N-acetylmuramate. UDP-N-acetylmuramate + NADP+ <=> UDP-N-acetyl-3-(1-carboxyvinyl)-D-glucosamine + NADPH + H+ (R03192, EC 1.3.1.98). Catalysed by UDP-N-acetylmuramate dehydrogenase: murB.
D-Alanine <=> D-Alanyl-D-alanine. ATP + 2 D-Alanine <=> ADP + Orthophosphate + D-Alanyl-D-alanine (R01150, EC 6.3.2.4). Catalysed by D-alanine-D-alanine ligase: ddlA (N7E81_15475).
trans,trans-Farnesyl diphosphate => di-trans,poly-cis-Undecaprenyl diphosphate. trans,trans-Farnesyl diphosphate + 8 Isopentenyl diphosphate <=> di-trans,poly-cis-Undecaprenyl diphosphate + 8 Diphosphate (R06447, EC 2.5.1.31). Catalysed by undecaprenyl diphosphate synthase: N7E81_03675.
di-trans,poly-cis-Undecaprenyl diphosphate => di-trans,poly-cis-Undecaprenyl phosphate. di-trans,poly-cis-Undecaprenyl diphosphate + H2O <=> di-trans,poly-cis-Undecaprenyl phosphate + Orthophosphate (R05627, EC 3.6.1.27). Catalysed by undecaprenyl-diphosphatase: N7E81_03105.

[Other genes on the map]
N7E81_03420: transglycosylase domain-containing protein [K05366; EC 2.4.99.28, 3.4.16.4]
N7E81_18530: transglycosylase domain-containing protein [K05366; EC 2.4.99.28, 3.4.16.4]
pbpC (N7E81_05315): penicillin-binding protein 1C [K05367; EC 2.4.99.28]
N7E81_10050: FtsW/RodA/SpoVE family cell cycle protein [K03588; EC 2.4.99.28]
rodA (N7E81_03740): rod shape-determining protein RodA [K05837; EC 2.4.99.28]
N7E81_03745: penicillin-binding transpeptidase domain-containing protein [K05515; EC 3.4.16.4]
N7E81_10030: transpeptidase family protein [K03587; EC 3.4.16.4]
N7E81_01005: D-alanyl-D-alanine carboxypeptidase [K07259; EC 3.4.16.4, 3.4.21.-]
N7E81_00910: serine hydrolase [K21469; EC 3.4.16.4]

Name of this pathway: Peptidoglycan biosynthesis - Reichenbachiella carrageenanivorans
KEGG pathway rcg00550
Class: Metabolism > Glycan biosynthesis and metabolism
